SLC1A5
Organism: Pan troglodytes

Ligands in cell-cell communication lists:
1. ERVH48-1: listed by ConnectomeDB2025; inferred from the human pair; PMID 23492904